A KEGG organism pathway
Organism: Bacillus shivajii (Prokaryotes > Bacteria > Bacilli > Bacillus)
Genes are placed on KEGG's reference pathway by orthology. The organism may not use every step.
Only part of this genome's gene assignments is listed here.

Genes:
  LGQ02_17320: dihydrofolate reductase [K00287; EC 1.5.1.3]
  LGQ02_01385: homocysteine S-methyltransferase family protein [K00544; EC 2.1.1.5]
  LGQ02_17325: thymidylate synthase [K00560; EC 2.1.1.45]
  LGQ02_19985: serine hydroxymethyltransferase [K00600; EC 2.1.2.1]
  LGQ02_07280: 5-formyltetrahydrofolate cyclo-ligase [K01934; EC 6.3.3.2]

Name of this pathway: Folate transport and metabolism - Bacillus shivajii
KEGG pathway bshi04981
Class: Organismal Systems > Digestive system
